Gut microbiome atlas model msp_1582: Purine metabolism
Organism: unclassified Butyricimonas (metagenomic species pangenome msp_1582)
55 reactions.
The model file names no subsystems; reactions are grouped by the subsystem or pathway that their identifiers have in BiGG, VMH, KEGG or MetaCyc, so a group may be only a fragment of its pathway.

1. ATP phosphohydrolase (protein-secreting) (rxn00062), EC 3.6.1.3, 3.6.1.5, 3.6.1.8, 3.6.1.15, 3.6.3.1, 3.6.3.2, 3.6.3.3, 3.6.3.4, 3.6.3.5, 3.6.3.6, 3.6.3.7, 3.6.3.8, 3.6.3.9, 3.6.3.10, 3.6.3.11, 3.6.3.12, 3.6.3.14, 3.6.3.15, 3.6.3.16, 3.6.3.17, 3.6.3.18, 3.6.3.19, 3.6.3.20, 3.6.3.21, 3.6.3.22, 3.6.3.23, 3.6.3.24, 3.6.3.25, 3.6.3.26, 3.6.3.27, 3.6.3.28, 3.6.3.29, 3.6.3.30, 3.6.3.31, 3.6.3.32, 3.6.3.33, 3.6.3.34, 3.6.3.35, 3.6.3.36, 3.6.3.37, 3.6.3.38, 3.6.3.39, 3.6.3.40, 3.6.3.41, 3.6.3.42, 3.6.3.43, 3.6.3.44, 3.6.3.46, 3.6.3.47, 3.6.3.48, 3.6.3.49, 3.6.3.50, 3.6.3.51, 3.6.3.52, 3.6.3.53, 3.6.4.1, 3.6.4.2, 3.6.4.3, 3.6.4.4, 3.6.4.5, 3.6.4.6, 3.6.4.7, 3.6.4.8, 3.6.4.9, 3.6.4.10, 3.6.4.11, 3.6.1.-
   H2O + ATP -> ADP + Phosphate + H+  (cytosol)

2. ATP pyrophosphate-lyase (cyclizing) (rxn00065), EC 4.6.1.1
   ATP -> PPi + cAMP  (cytosol)

3. ATP:AMP phosphotransferase (rxn00097), EC 2.7.4.3
   ATP + AMP <-> 2 ADP  (cytosol)

4. ATP:carbamate phosphotransferase (rxn00114), EC 2.7.2.2
   ATP + CO2 + NH3 <-> ADP + H+ + Carbamoylphosphate  (cytosol)

5. AMP phosphoribohydrolase (rxn00131), EC 3.2.2.4
   H2O + AMP <-> ribose-5-phosphate + Adenine  (cytosol)

6. AMP:pyrophosphate phosphoribosyltransferase (rxn00139), EC 2.4.2.7, 2.4.2.8
   PRPP + Adenine -> PPi + AMP  (cytosol)

7. Adenine aminohydrolase (rxn00926), EC 3.5.4.2
   H2O + H+ + Adenine -> NH3 + HYXN  (cytosol)

8. IMP:pyrophosphate phosphoribosyltransferase (rxn00836), EC 2.4.2.8
   PRPP + HYXN -> PPi + IMP  (cytosol)

9. Inosine 5'-monophosphate phosphohydrolase (rxn00831), EC 3.1.3.5, 3.1.3.5
   H2O + IMP -> Phosphate + H+ + Inosine  (cytosol)

10. inosine:orthophosphate ribosyltransferase (rxn01358), EC 2.4.2.1, 2.4.2.15
   Phosphate + H+ + Inosine <-> HYXN + Ribose 1-phosphate  (cytosol)

11. Deoxyinosine:orthophosphate ribosyltransferase (rxn01985), EC 2.4.2.1, 2.4.2.4
   Phosphate + H+ + Deoxyinosine <-> HYXN + deoxyribose-1-phosphate  (cytosol)

12. Deoxyguanosine:orthophosphate ribosyltransferase (rxn01446), EC 2.4.2.1, 2.4.2.4
   Phosphate + H+ + Deoxyguanosine <-> Guanine + deoxyribose-1-phosphate  (cytosol)

13. GMP:pyrophosphate phosphoribosyltransferase (rxn00915), EC 2.4.2.7, 2.4.2.8, 2.4.2.22
   PRPP + Guanine -> PPi + GMP  (cytosol)

14. ATP:(d)GMP phosphotransferase (rxn00239), EC 2.7.4.8
   ATP + GMP <-> ADP + GDP  (cytosol)

15. Guanosine 5'-monophosphate phosphohydrolase (rxn00913), EC 3.1.3.5, 3.1.3.5
   H2O + GMP -> Phosphate + H+ + Guanosine  (cytosol)

16. guanosine:orthophosphate ribosyltransferase (rxn01548), EC 2.4.2.1, 2.4.2.15
   Phosphate + H+ + Guanosine <-> Guanine + Ribose 1-phosphate  (cytosol)

17. Guanine aminohydrolase (rxn01225), EC 3.5.4.3
   H2O + H+ + Guanine -> NH3 + XAN  (cytosol)

18. XMP:pyrophosphate phosphoribosyltransferase (rxn01544), EC 2.4.2.22, 2.4.2.8
   PRPP + XAN -> PPi + XMP  (cytosol)

19. IMP:NAD+ oxidoreductase (rxn00834), EC 1.1.1.205
   H2O + NAD + IMP <-> NADH + H+ + XMP  (cytosol)

20. Xanthosine-5'-phosphate:ammonia ligase (AMP-forming) (rxn00916), EC 6.3.4.1, 6.3.5.2
   ATP + NH3 + XMP <-> PPi + AMP + H+ + GMP  (cytosol)

21. Xanthosine-5'-phosphate:L-glutamine amido-ligase (AMP-forming) (rxn00917), EC 6.3.5.2
   H2O + ATP + L-Glutamine + XMP -> PPi + AMP + L-Glutamate + H+ + GMP  (cytosol)

22. Xanthosine 5'-phosphate phosphohydrolase (rxn01961), EC 3.1.3.5, 3.1.3.5
   H2O + XMP -> Phosphate + H+ + Xanthosine  (cytosol)

23. Xanthosine:orthophosphate ribosyltransferase (rxn01649), EC 2.4.2.1
   Phosphate + H+ + Xanthosine <-> XAN + Ribose 1-phosphate  (cytosol)

24. Adenosine:orthophosphate ribosyltransferase (rxn01138), EC 2.4.2.1
   Phosphate + H+ + Adenosine <-> Adenine + Ribose 1-phosphate  (cytosol)

25. Deoxyadenosine:orthophosphate ribosyltransferase (rxn01859), EC 2.4.2.1, 2.4.2.4
   Phosphate + H+ + Deoxyadenosine <-> Adenine + deoxyribose-1-phosphate  (cytosol)

26. IMP 1,2-hydrolase (decyclizing) (rxn00832), EC 3.5.4.10
   H2O + IMP <-> FAICAR  (cytosol)

27. IMP:L-aspartate ligase (GDP-forming) (rxn00838), EC 6.3.4.4
   GTP + L-Aspartate + IMP <-> Phosphate + GDP + 2 H+ + Adenylosuccinate  (cytosol)

28. N6-(1,2-Dicarboxyethyl)AMP AMP-lyase (rxn00800), EC 4.3.2.2
   Adenylosuccinate <-> AMP + Fumarate  (cytosol)

29. 1-(5'-Phosphoribosyl)-5-amino-4-(N-succinocarboxamide)-imidazole (rxn03136), EC 4.3.2.2
   SAICAR <-> Fumarate + AICAR  (cytosol)

30. 10-Formyltetrahydrofolate:5'-phosphoribosyl-5-amino-4- (rxn03137), EC 2.1.2.3
   10-Formyltetrahydrofolate + AICAR -> Tetrahydrofolate + FAICAR  (cytosol)

31. Adenosine 5'-monophosphate phosphohydrolase (rxn00132), EC 3.1.3.5, 3.1.3.5
   H2O + AMP -> Phosphate + H+ + Adenosine  (cytosol)

32. Guanosine 5'-triphosphate pyrophosphohydrolase (rxn00301), EC 3.6.1.8, 3.6.1.19
   H2O + GTP -> PPi + GMP  (cytosol)

33. ATP:GTP 3'-pyrophosphotransferase (rxn00303), EC 2.7.6.5
   ATP + GTP -> AMP + Guanosine 5'-triphosphate,3'-diphosphate  (cytosol)

34. GTP:pyruvate O2-phosphotransferase (rxn00304), EC 2.7.1.40
   GDP + Phosphoenolpyruvate -> Pyruvate + GTP  (cytosol)

35. GTP pyrophosphate-lyase (cyclizing) (rxn00307), EC 4.6.1.1, 4.6.1.2
   GTP -> PPi + cGMP  (cytosol)

36. Inosine 5'-triphosphate pyrophosphohydrolase (rxn00514), EC 3.6.1.8, 3.6.1.19
   H2O + ITP -> PPi + IMP  (cytosol)

37. 5-Phosphoribosylamine:pyrophosphate phosphoribosyltransferase (rxn00790), EC 2.4.2.14
   H2O + L-Glutamine + PRPP -> PPi + L-Glutamate + 5-Phosphoribosylamine  (cytosol)

38. 5-Phospho-D-ribosylamine:glycine ligase (ADP-forming) (rxn02895), EC 6.3.4.13
   ATP + Glycine + 5-Phosphoribosylamine -> ADP + Phosphate + H+ + GAR  (cytosol)

39. 10-Formyltetrahydrofolate:5'-phosphoribosylglycinamide (rxn03004), EC 2.1.2.2
   10-Formyltetrahydrofolate + GAR -> H+ + Tetrahydrofolate + N-Formyl-GAR  (cytosol)

40. 5'-Phosphoribosylformylglycinamide:L-glutamine amido-ligase (rxn03084), EC 6.3.5.3
   H2O + ATP + L-Glutamine + N-Formyl-GAR -> ADP + Phosphate + L-Glutamate + H+ + 5'-Phosphoribosylformylglycinamidine  (cytosol)

41. 2-(Formamido)-N1-(5-phosphoribosyl)acetamidine cyclo-ligase (rxn02937), EC 6.3.3.1
   ATP + 5'-Phosphoribosylformylglycinamidine <-> ADP + Phosphate + H+ + AIR  (cytosol)

42. 5-amino-1-(5-phospho-D-ribosyl)imidazole:carbon-dioxide ligase (rxn05114), EC 6.3.4.18
   ATP + H2CO3 + AIR -> ADP + Phosphate + 2 H+ + 5-phosphoribosyl-5-carboxyaminoimidazole  (cytosol)

43. XTP pyrophosphohydrolase (rxn01962), EC 3.6.1.19
   H2O + XTP -> PPi + XMP  (cytosol)

44. 2'-Deoxyinosine-5'-triphosphate pyrophosphohydrolase (rxn02518), EC 3.6.1.19
   H2O + dITP -> PPi + dIMP  (cytosol)

45. 2',3'-Cyclic AMP 3'-nucleotidohydrolase (rxn02521), EC 3.1.4.16
   H2O + 2',3'-Cyclic AMP -> 3'-AMP  (cytosol)

46. 3'-Adenosine monophosphate phosphohydrolase (rxn01139), EC 3.1.3.6
   H2O + 3'-AMP -> Phosphate + H+ + Adenosine  (cytosol)

47. 1-(5-Phosphoribosyl)-5-amino-4-carboxyimidazole:L-aspartate ligase (rxn03147), EC 6.3.2.6
   ATP + L-Aspartate + 5'-Phosphoribosyl-4-carboxy-5-aminoimidazole -> ADP + Phosphate + 2 H+ + SAICAR  (cytosol)

48. 2',3'-Cyclic GMP 3'-nucleotidohydrolase (rxn03483), EC 3.1.4.16
   H2O + 2',3'-Cyclic GMP -> Gp  (cytosol)

49. Guanosine 3'-phosphate phosphohydrolase (rxn01549), EC 3.1.3.6
   H2O + Gp -> Phosphate + H+ + Guanosine  (cytosol)

50. Ribonucleotide reductase: GDP (rxn05233), EC 1.17.4.1
   GDP + trdrd -> H2O + dGDP + trdox  (cytosol)

51. dATP:pyruvate O2-phosphotransferase (rxn01354), EC 2.7.1.40
   Phosphoenolpyruvate + dGDP -> Pyruvate + dGTP  (cytosol)

52. 2'-Deoxyguanosine 5'-triphosphate pyrophosphohydrolase (rxn01351), EC 3.6.1.19
   H2O + dGTP -> PPi + dGMP  (cytosol)

53. 2'-Deoxyguanosine 5'-monophosphate phosphohydrolase (rxn01445), EC 3.1.3.5, 3.1.3.5
   H2O + dGMP -> Phosphate + H+ + Deoxyguanosine  (cytosol)

54. dGTP triphosphohydrolase (rxn01352), EC 3.1.5.1
   H+ + Deoxyguanosine + Triphosphate -> H2O + dGTP  (cytosol)

55. ATP:(d)GMP phosphotransferase (rxn01509), EC 2.7.4.12, 2.7.4.8
   ATP + dGMP <-> ADP + dGDP  (cytosol)